A KEGG organism pathway
Organism: Acetobacter oryzifermentans (Prokaryotes > Bacteria > Alphaproteobacteria > Acetobacter)
The steps and any description are KEGG's general ones. This genome's genes are matched to them by orthology.
Only part of this genome's gene assignments is listed here.

Reactions:
* Formamide => Ammonia. Formamide + H2O <=> Formate + Ammonia (R00524, EC 3.5.1.49). Catalysed by formamidase: amiF (WG31_00730).
* alpha-Aminopropiononitrile => Alanine. alpha-Aminopropiononitrile + 2 H2O <=> Alanine + Ammonia (R03542, EC 3.5.5.1). Catalysed by nitrilase: WG31_13415.
* gamma-Amino-gamma-cyanobutanoate => Glutamate. gamma-Amino-gamma-cyanobutanoate + 2 H2O <=> Glutamate + Ammonia (R01887, EC 3.5.5.1). Catalysed by nitrilase: WG31_13415.
* L-Asparagine => L-Aspartate. L-Asparagine + H2O <=> L-Aspartate + Ammonia (R00485, EC 3.5.1.1). Catalysed by L-asparaginase: ansB (WG31_08060).
* 3-Cyano-L-alanine => gamma-Glutamyl-beta-cyanoalanine. 3-Cyano-L-alanine + L-Glutamate <=> gamma-Glutamyl-beta-cyanoalanine + H2O (R03970, EC 2.3.2.2). Catalysed by gamma-glutamyltranspeptidase / glutathione hydrolase: WG31_00210, ggt (WG31_01370).
* 3-Aminopropiononitrile => gamma-Glutamyl-beta-aminopropiononitrile. 3-Aminopropiononitrile + L-Glutamate <=> gamma-Glutamyl-beta-aminopropiononitrile + H2O (R03971, EC 2.3.2.2). Catalysed by gamma-glutamyltranspeptidase / glutathione hydrolase: WG31_00210, ggt.
* Glycine <=> L-Serine. 5,10-Methylenetetrahydrofolate + Glycine + H2O <=> Tetrahydrofolate + L-Serine (R00945, EC 2.1.2.1). Catalysed by glycine hydroxymethyltransferase: glyA (WG31_10095).

This pathway is Cyanoamino acid metabolism - Acetobacter oryzifermentans.
KEGG pathway asv00460
Class: Metabolism > Metabolism of other amino acids
